Organism: Curtobacterium flaccumfaciens. Proteins placed by automatic annotation (unreviewed entries).

Sub-pathway: protein N(6)-(lipoyl)lysine from octanoyl-[acyl-carrier-protein]
Step 1 of 2: lipoyl(octanoyl) transferase (EC 2.3.1.181). Genes: lipB (EDF64_10350, A0A4R6DLR6)
  octanoyl-[ACP] + L-lysyl-[protein] = N(6)-octanoyl-L-lysyl-[protein] + holo-[ACP] + H(+) [RHEA:17665]
Step 2 of 2: lipoyl synthase (EC 2.8.1.8). Genes: lipA (EDF64_10349, A0A4R6DK61)
  [[Fe-S] cluster scaffold protein carrying a second [4Fe-4S](2+) cluster] + N(6)-octanoyl-L-lysyl-[protein] + 2 oxidized [2Fe-2S]-[ferredoxin] + 2 S-adenosyl-L-methionine + 4 H(+) = [[Fe-S] cluster scaffold protein] + N(6)-[(R)-dihydrolipoyl]-L-lysyl-[protein] + 4 Fe(3+) + 2 hydrogen sulfide + 2 5'-deoxyadenosine + 2 L-methionine + 2 reduced [2Fe-2S]-[ferredoxin] [RHEA:16585]

Pathway: protein lipoylation via endogenous pathway (protein modification) in Curtobacterium flaccumfaciens.
